Nicotinate and nicotinamide metabolism in Evtepia gabavorous
Subsystem of 2211183.3 (emmamglass/ProbioticsAndWomensHealth), a genome-scale metabolic model of Evtepia gabavorous. It holds 16 reactions and 20 genes.
The model file names no subsystems; reactions are grouped by the subsystem or pathway that their identifiers have in BiGG, VMH, KEGG or MetaCyc, so a group may be only a fragment of its pathway.
Gene identifiers with a prefix, such as roo:G5S37_30000, appear to be sequence matches in KEGG and can belong to other species.

1. NAD diphosphatase, EC 3.6.1.22, 3.6.1.9
   H2O + NAD → AMP + 2 H+ + Nicotinamide ribonucleotide  (cytosol)
   Genes: roo:G5S37_30000 or rto:RTO_05440

2. Atp:Nicotinamide-Nucleotide Adenylyltransferase, Nucleus, EC 2.7.7.1, 2.7.7.18
   Nicotinamide ribonucleotide + ATP ⇌ NAD + PPi  (cytosol)
   Genes: ibu:IB211_02186c or gdj:Gdia_1083

3. Nicotinamide ribonucleotide phosphohydrolase, EC 3.1.3.5
   H2O + Nicotinamide ribonucleotide ⇌ N-Ribosylnicotinamide + Phosphate  (cytosol)
   Genes: obj:EIO64_03180 or far:ABE41_017395 or bana:BARAN1_0251 or ova:OBV_26790 or swo:Swol_1594 or lys:LBYS11_07040

4. N-Ribosylnicotinamide:orthophosphate ribosyltransferase, EC 2.4.2.1
   Phosphate + N-Ribosylnicotinamide ⇌ H+ + Nicotinamide + Ribose 1-phosphate  (cytosol)
   Genes: fpla:A4U99_16730 or ols:Olsu_1422

5. Nicotinamidase, EC 3.5.1.19, 3.5.1.4
   Nicotinamide + H2O ⇌ NH3 + Niacin  (cytosol)
   Genes: bhu:bhn_I2369

6. Nicotinate D-ribonucleoside:orthophosphate ribosyltransferase, EC 2.4.2.1
   Nicotinate D-ribonucleoside + Phosphate ⇌ H+ + Niacin + Ribose 1-phosphate  (cytosol)
   Genes: fpla:A4U99_16730 or ols:Olsu_1422

7. Nicotinate Phosphoribosyltransferase, EC 2.4.2.11
   PPi + Nicotinate ribonucleotide ⇌ PRPP + Niacin  (cytosol)
   Genes: aaxa:NCTC10138_01451 or ova:OBV_27750

8. Nicotinamide-D-ribonucleotide amidohydrolase, EC 3.5.1.42
   H2O + Nicotinamide ribonucleotide ⇌ NH3 + Nicotinate ribonucleotide  (cytosol)
   Genes: ibu:IB211_00337

9. Atp:Nicotinamide-Nucleotide Adenylyltransferase, Nucleus, EC 2.7.7.1, 2.7.7.18
   Nicotinate ribonucleotide + ATP → Deamido-NAD + PPi  (cytosol)
   Genes: ibu:IB211_02186c or gdj:Gdia_1083

10. Deamino-NAD+ nucleotidohydrolase, EC 3.6.1.22, 3.6.1.9
   H2O + Deamido-NAD ⇌ AMP + 2 H+ + Nicotinate ribonucleotide  (cytosol)
   Genes: roo:G5S37_30000 or rto:RTO_05440

11. Nicotinate D-ribonucleotide phosphohydrolase, EC 3.1.3.5
   H2O + Nicotinate ribonucleotide → Nicotinate D-ribonucleoside + Phosphate  (cytosol)
   Genes: obj:EIO64_03180 or far:ABE41_017395 or bana:BARAN1_0251 or ova:OBV_26790 or swo:Swol_1594 or lys:LBYS11_07040

12. Nad(+) Synthetase, EC 6.3.1.5, 6.3.5.1
   ATP + NH3 + Deamido-NAD → NAD + PPi + AMP + 2 H+  (cytosol)
   Genes: aft:BBF96_12405

13. L-aspartate:NADP+ oxidoreductase (deaminating), EC 1.4.1.21
   NADP + L-Aspartate ⇌ NADPH + H+ + Iminoaspartate  (cytosol)
   Genes: ldn:H9L06_04415

14. Quinolinate Synthase, EC 2.5.1.72
   Iminoaspartate + Glycerone-phosphate → Quinolinate + 2 H2O + Phosphate + H+  (cytosol)
   Genes: saga:M5M_19155

15. L-aspartate:NAD+ oxidoreductase (deaminating), EC 1.4.1.21
   NAD + L-Aspartate ⇌ NADH + H+ + Iminoaspartate  (cytosol)
   Genes: ldn:H9L06_04415

16. Rxnbwi-19.X, EC 2.7.1.23
   ATP + NAD ⇌ NADP + ADP + H+  (cytosol)
   Genes: fpla:A4U99_09620

Genes: ibu:IB211_02186c, gdj:Gdia_1083, roo:G5S37_30000, rto:RTO_05440, bhu:bhn_I2369, aft:BBF96_12405, obj:EIO64_03180, far:ABE41_017395, bana:BARAN1_0251, ova:OBV_26790, swo:Swol_1594, lys:LBYS11_07040, fpla:A4U99_16730, ols:Olsu_1422, aaxa:NCTC10138_01451, ova:OBV_27750, saga:M5M_19155, ldn:H9L06_04415, fpla:A4U99_09620, ibu:IB211_00337